# Vancomycin resistance - Parabacteroides absconsus
KEGG pathway pabc01502
Organism: Parabacteroides absconsus (Prokaryotes > Bacteria > Bacteroidota > Parabacteroides)
Projected from a reference pathway through KEGG orthologs, so not all of it need apply to this organism.
Only part of this genome's gene assignments is listed here.
Class: Human Diseases > Drug resistance: antimicrobial

Genes
  mraY (NEE14_010265): phospho-N-acetylmuramoyl-pentapeptide-transferase [K01000; EC 2.7.8.13]
  murF (NEE14_010510): UDP-N-acetylmuramoyl-tripeptide--D-alanyl-D-alanine ligase [K01929; EC 6.3.2.10]
  murG (NEE14_010250): UDP-N-acetylglucosamine--N-acetylmuramyl-(pentapeptide) pyrophosphoryl-undecaprenol N-acetylglucosamine transferase [K02563; EC 2.4.1.227]
